A KEGG organism pathway
Organism: Hordeum vulgare subsp. vulgare (domesticated barley) (Eukaryotes > Plants > Monocots > Grass family)
Projected from a reference pathway through KEGG orthologs, so not all of it need apply to this organism.

Reaction sequence 1
1) L-Phenylalanine => trans-Cinnamate. L-Phenylalanine <=> trans-Cinnamate + Ammonia (R00697, EC 4.3.1.24, 4.3.1.25). Catalysed by phenylalanine ammonia-lyase: 123401027, 123404696, 123425614, 123425618, 123425729, 123425763, 123425766, 123425768, 123425770, 123425773, 123427251, 123427252, 123427253, 123427254; phenylalanine/tyrosine ammonia-lyase: 123401735, 123439223.
2) trans-Cinnamate => 4-Coumarate. trans-Cinnamate + [Reduced NADPH---hemoprotein reductase] + Oxygen <=> 4-Coumarate + [Oxidized NADPH---hemoprotein reductase] + H2O (R02253, EC 1.14.14.91). Catalysed by trans-cinnamate 4-monooxygenase: 123409106, 123443083, 123444718, 123447500.
3) New starting compound: L-Tyrosine => 4-Coumarate. L-Tyrosine <=> 4-Coumarate + Ammonia (R00737, EC 4.3.1.25). Catalysed by phenylalanine/tyrosine ammonia-lyase: 123401735, 123439223.
4) 4-Coumarate => p-Coumaroyl-CoA. ATP + 4-Coumarate + CoA <=> AMP + Diphosphate + p-Coumaroyl-CoA (R01616, EC 6.2.1.12). Catalysed by 4-coumarate--CoA ligase: 123402081, 123405563, 123409124, 123410993, 123425062, 123430167, 123440869, 123445032, 123447764, 123447765, 123449468, 123451126.
5) p-Coumaroyl-CoA => 4-Hydroxycinnamyl aldehyde. 4-Hydroxycinnamyl aldehyde + CoA + NADP+ <=> p-Coumaroyl-CoA + NADPH + H+ (R01615, EC 1.2.1.44). Catalysed by cinnamoyl-CoA reductase: 123397874, 123397881, 123398004, 123398126, 123398835, 123401265, 123403005, 123403410, 123403720, 123407421, 123409743, 123412941.
6) 4-Hydroxycinnamyl aldehyde => 4-Coumaryl alcohol. 4-Hydroxycinnamyl aldehyde + NADPH + H+ <=> 4-Coumaryl alcohol + NADP+ (R07437, EC 1.1.1.195). Catalysed by cinnamyl-alcohol dehydrogenase: 123397654, 123398405, 123398709, 123402283, 123404757, 123411089, 123411966, 123427628, 123429246, 123429261, 123429262, 123440760, 123445337, 123450919.
7) From the product of step 4: p-Coumaroyl-CoA => 4-Coumaroylshikimate. p-Coumaroyl-CoA + Shikimate <=> CoA + 4-Coumaroylshikimate (R02416, EC 2.3.1.133). Catalysed by shikimate O-hydroxycinnamoyltransferase: 123397264, 123398028, 123398320, 123401571, 123403696, 123403799, 123409667, 123410442, 123412607, 123413350, 123431004, 123445338.
8) 4-Coumaroylshikimate => 5-O-Caffeoylshikimic acid. 4-Coumaroylshikimate + [Reduced NADPH---hemoprotein reductase] + Oxygen <=> 5-O-Caffeoylshikimic acid + [Oxidized NADPH---hemoprotein reductase] + H2O (R06582, EC 1.14.14.96). Catalysed by 5-O-(4-coumaroyl)-D-quinate 3'-monooxygenase: 123444018, 123444629.
9) 5-O-Caffeoylshikimic acid => Caffeoyl-CoA. 5-O-Caffeoylshikimic acid + CoA <=> Caffeoyl-CoA + Shikimate (R07433, EC 2.3.1.133). Catalysed by shikimate O-hydroxycinnamoyltransferase: 123397264, 123398028, 123398320, 123401571, 123403696, 123403799, 123409667, 123410442, 123412607, 123413350, 123431004, 123445338.
10) Caffeoyl-CoA => Feruloyl-CoA. S-Adenosyl-L-methionine + Caffeoyl-CoA <=> S-Adenosyl-L-homocysteine + Feruloyl-CoA (R01942, EC 2.1.1.104). Catalysed by caffeoyl-CoA O-methyltransferase: 123399237, 123410229.
11) Feruloyl-CoA => Coniferyl aldehyde. Coniferyl aldehyde + CoA + NADP+ <=> Feruloyl-CoA + NADPH + H+ (R02193, EC 1.2.1.44). Catalysed by cinnamoyl-CoA reductase: 123397874, 123397881, 123398004, 123398126, 123398835, 123401265, 123403005, 123403410, 123403720, 123407421, 123409743, 123412941.
12) Coniferyl aldehyde => Coniferyl alcohol. Coniferyl alcohol + NADP+ <=> Coniferyl aldehyde + NADPH + H+ (R02593, EC 1.1.1.195). Catalysed by cinnamyl-alcohol dehydrogenase: 123397654, 123398405, 123398709, 123402283, 123404757, 123411089, 123411966, 123427628, 123429246, 123429261, 123429262, 123440760, 123445337, 123450919.
13) From the product of step 11: Coniferyl aldehyde => 5-Hydroxyconiferaldehyde. Coniferyl aldehyde + NADPH + H+ + Oxygen <=> 5-Hydroxyconiferaldehyde + NADP+ + H2O (R06572, EC 1.14.13.-). Catalysed by ferulate-5-hydroxylase: 123410015, 123430591, 123430936, 123434242, 123439398.
14) 5-Hydroxyconiferaldehyde => Sinapoyl aldehyde. 5-Hydroxyconiferaldehyde + S-Adenosyl-L-methionine <=> Sinapoyl aldehyde + S-Adenosyl-L-homocysteine (R06576, EC 2.1.1.68). Catalysed by caffeic acid 3-O-methyltransferase / acetylserotonin O-methyltransferase / flavone 3'-O-methyltransferase: 123410642.
15) Sinapoyl aldehyde => Sinapyl alcohol. Sinapyl alcohol + NADP+ <=> Sinapoyl aldehyde + NADPH + H+ (R03918, EC 1.1.1.195). Catalysed by cinnamyl-alcohol dehydrogenase: 123397654, 123398405, 123398709, 123402283, 123404757, 123411089, 123411966, 123427628, 123429246, 123429261, 123429262, 123440760, 123445337, 123450919.

Further reactions
* trans-Cinnamate => Cinnamoyl-CoA. ATP + trans-Cinnamate + CoA <=> AMP + Diphosphate + Cinnamoyl-CoA (R02255, EC 6.2.1.12). Catalysed by 4-coumarate--CoA ligase: 123402081, 123405563, 123409124, 123410993, 123425062, 123430167, 123440869, 123445032, 123447764, 123447765, 123449468, 123451126.
* Cinnamoyl-CoA => Cinnamaldehyde. Cinnamaldehyde + CoA + NADP+ <=> Cinnamoyl-CoA + NADPH + H+ (R02506, EC 1.2.1.44). Catalysed by cinnamoyl-CoA reductase: 123397874, 123397881, 123398004, 123398126, 123398835, 123401265, 123403005, 123403410, 123403720, 123407421, 123409743, 123412941.
* Cinnamoyl-CoA => p-Coumaroyl-CoA. Cinnamoyl-CoA + [Reduced NADPH---hemoprotein reductase] + Oxygen <=> p-Coumaroyl-CoA + [Oxidized NADPH---hemoprotein reductase] + H2O (R08815, EC 1.14.14.91). Catalysed by trans-cinnamate 4-monooxygenase: 123409106, 123443083, 123444718, 123447500.
* p-Coumaroyl-CoA => p-Coumaroyl quinic acid. p-Coumaroyl-CoA + Quinate <=> CoA + p-Coumaroyl quinic acid (R07432, EC 2.3.1.133). Catalysed by shikimate O-hydroxycinnamoyltransferase: 123397264, 123398028, 123398320, 123401571, 123403696, 123403799, 123409667, 123410442, 123412607, 123413350, 123431004, 123445338.
* p-Coumaroyl quinic acid => Chlorogenate. p-Coumaroyl quinic acid + [Reduced NADPH---hemoprotein reductase] + Oxygen <=> Chlorogenate + [Oxidized NADPH---hemoprotein reductase] + H2O (R04342, EC 1.14.14.96). Catalysed by 5-O-(4-coumaroyl)-D-quinate 3'-monooxygenase: 123444018, 123444629.
* Chlorogenate => Caffeoyl-CoA. Caffeoyl-CoA + Quinate <=> CoA + Chlorogenate (R01945, EC 2.3.1.133). Catalysed by shikimate O-hydroxycinnamoyltransferase: 123397264, 123398028, 123398320, 123401571, 123403696, 123403799, 123409667, 123410442, 123412607, 123413350, 123431004, 123445338.
* Caffeoyl-CoA => Caffeic aldehyde. Caffeic aldehyde + CoA + NADP+ <=> Caffeoyl-CoA + NADPH + H+ (R01941, EC 1.2.1.44). Catalysed by cinnamoyl-CoA reductase: 123397874, 123397881, 123398004, 123398126, 123398835, 123401265, 123403005, 123403410, 123403720, 123407421, 123409743, 123412941.
* Caffeic aldehyde => Caffeyl alcohol. Caffeic aldehyde + NADPH + H+ <=> Caffeyl alcohol + NADP+ (R06571, EC 1.1.1.195). Catalysed by cinnamyl-alcohol dehydrogenase: 123397654, 123398405, 123398709, 123402283, 123404757, 123411089, 123411966, 123427628, 123429246, 123429261, 123429262, 123440760, 123445337, 123450919.
* Caffeyl alcohol => Coniferyl alcohol. Caffeyl alcohol + S-Adenosyl-L-methionine <=> Coniferyl alcohol + S-Adenosyl-L-homocysteine (R06575, EC 2.1.1.68). Catalysed by caffeic acid 3-O-methyltransferase / acetylserotonin O-methyltransferase / flavone 3'-O-methyltransferase: 123410642.
* Coniferyl alcohol <=> Guaiacyl lignin (R02596, EC 1.11.1.7). Catalysed by peroxidase: 123395462, 123396568, 123396620, 123397165, 123397345, 123398434, 123398436, 123398438, 123398440, 123398441, 123398444, 123398523, 123398764, 123398877, 123398998, 123399792, 123402037, 123402270, 123402608, 123402667, 123402703, 123402828, 123402992, 123403404, 123404186, 123404369, 123404578, 123404763, 123404764, 123404788, 123404996, 123406835, 123406851, 123406867, 123406883, 123406899, 123407390, 123407401, 123407724, 123408723, 123408908, 123409238, 123409353, 123409381, 123409429, 123409451, 123409675, 123409841, 123409958, 123409961, 123410013, 123410042, 123410060, 123410112, 123410117, 123410134, 123410244, 123410289, 123410301, 123410314, 123410320, 123410381, 123410395, 123410478, 123410582, 123410648, 123410717, 123410785, 123410808, 123410857, 123410945, 123410977, 123411101, 123411169, 123411236, 123411607, 123411638, 123411643, 123411756, 123412836, 123412953, 123413265, 123413275, 123413283, 123413292, 123413301, 123413717, 123415943, 123415959, 123417720, 123420560, 123421212, 123424724, 123424725, 123424726, 123424727, 123424728, 123424729, 123424731, 123425245, 123426343, 123426716, 123426945, 123427135, 123427397, 123427679, 123427939, 123428075, 123428116, 123428513, 123428514, 123428516, 123428517, 123428988, 123429369, 123429455, 123429457, 123429459, 123429593, 123429594, 123429608, 123429609, 123429611, 123429613, 123429614, 123429618, 123429619, 123429620, 123429621, 123429622, 123429626, 123429627, 123429992, 123430128, 123430129, 123430131, 123430132, 123430481, 123430786, 123431118, 123431304, 123431305, 123431307, 123431308, 123431309, 123431311, 123431314, 123431316, 123431318, 123431379, 123439568, 123439589, 123439772, 123439773, 123440170, 123440304, 123440349, 123440475, 123440642, 123440643, 123440644, 123443137, 123443177, 123443449, 123443450, 123443452, 123443495, 123443513, 123444058, 123444518, 123444519, 123444520, 123446511, 123446528, 123446737, 123446738, 123446739, 123446828, 123446839, 123446964, 123447403, 123447593, 123448053, 123448054, 123449885, 123450938, 123451205, 123451950, 123452362; peroxiredoxin 6: 123425099.
* Coniferyl alcohol => 5-Hydroxyconiferyl alcohol. Coniferyl alcohol + NADPH + H+ + Oxygen <=> 5-Hydroxyconiferyl alcohol + NADP+ + H2O (R06573, EC 1.14.13.-). Catalysed by ferulate-5-hydroxylase: 123410015, 123430591, 123430936, 123434242, 123439398.
* 5-Hydroxyconiferyl alcohol => Sinapyl alcohol. 5-Hydroxyconiferyl alcohol + S-Adenosyl-L-methionine <=> Sinapyl alcohol + S-Adenosyl-L-homocysteine (R06577, EC 2.1.1.68). Catalysed by caffeic acid 3-O-methyltransferase / acetylserotonin O-methyltransferase / flavone 3'-O-methyltransferase: 123410642.
* Sinapyl alcohol <=> Syringyl lignin (R03919, EC 1.11.1.7). Catalysed by peroxidase: 123395462, 123396568, 123396620, 123397165, 123397345, 123398434, 123398436, 123398438, 123398440, 123398441, 123398444, 123398523, 123398764, 123398877, 123398998, 123399792, 123402037, 123402270, 123402608, 123402667, 123402703, 123402828, 123402992, 123403404, 123404186, 123404369, 123404578, 123404763, 123404764, 123404788, 123404996, 123406835, 123406851, 123406867, 123406883, 123406899, 123407390, 123407401, 123407724, 123408723, 123408908, 123409238, 123409353, 123409381, 123409429, 123409451, 123409675, 123409841, 123409958, 123409961, 123410013, 123410042, 123410060, 123410112, 123410117, 123410134, 123410244, 123410289, 123410301, 123410314, 123410320, 123410381, 123410395, 123410478, 123410582, 123410648, 123410717, 123410785, 123410808, 123410857, 123410945, 123410977, 123411101, 123411169, 123411236, 123411607, 123411638, 123411643, 123411756, 123412836, 123412953, 123413265, 123413275, 123413283, 123413292, 123413301, 123413717, 123415943, 123415959, 123417720, 123420560, 123421212, 123424724, 123424725, 123424726, 123424727, 123424728, 123424729, 123424731, 123425245, 123426343, 123426716, 123426945, 123427135, 123427397, 123427679, 123427939, 123428075, 123428116, 123428513, 123428514, 123428516, 123428517, 123428988, 123429369, 123429455, 123429457, 123429459, 123429593, 123429594, 123429608, 123429609, 123429611, 123429613, 123429614, 123429618, 123429619, 123429620, 123429621, 123429622, 123429626, 123429627, 123429992, 123430128, 123430129, 123430131, 123430132, 123430481, 123430786, 123431118, 123431304, 123431305, 123431307, 123431308, 123431309, 123431311, 123431314, 123431316, 123431318, 123431379, 123439568, 123439589, 123439772, 123439773, 123440170, 123440304, 123440349, 123440475, 123440642, 123440643, 123440644, 123443137, 123443177, 123443449, 123443450, 123443452, 123443495, 123443513, 123444058, 123444518, 123444519, 123444520, 123446511, 123446528, 123446737, 123446738, 123446739, 123446828, 123446839, 123446964, 123447403, 123447593, 123448053, 123448054, 123449885, 123450938, 123451205, 123451950, 123452362; peroxiredoxin 6: 123425099.
* 5-Hydroxyconiferyl alcohol <=> 5-Hydroxy-guaiacyl lignin (R07443, EC 1.11.1.7). Catalysed by peroxidase: 123395462, 123396568, 123396620, 123397165, 123397345, 123398434, 123398436, 123398438, 123398440, 123398441, 123398444, 123398523, 123398764, 123398877, 123398998, 123399792, 123402037, 123402270, 123402608, 123402667, 123402703, 123402828, 123402992, 123403404, 123404186, 123404369, 123404578, 123404763, 123404764, 123404788, 123404996, 123406835, 123406851, 123406867, 123406883, 123406899, 123407390, 123407401, 123407724, 123408723, 123408908, 123409238, 123409353, 123409381, 123409429, 123409451, 123409675, 123409841, 123409958, 123409961, 123410013, 123410042, 123410060, 123410112, 123410117, 123410134, 123410244, 123410289, 123410301, 123410314, 123410320, 123410381, 123410395, 123410478, 123410582, 123410648, 123410717, 123410785, 123410808, 123410857, 123410945, 123410977, 123411101, 123411169, 123411236, 123411607, 123411638, 123411643, 123411756, 123412836, 123412953, 123413265, 123413275, 123413283, 123413292, 123413301, 123413717, 123415943, 123415959, 123417720, 123420560, 123421212, 123424724, 123424725, 123424726, 123424727, 123424728, 123424729, 123424731, 123425245, 123426343, 123426716, 123426945, 123427135, 123427397, 123427679, 123427939, 123428075, 123428116, 123428513, 123428514, 123428516, 123428517, 123428988, 123429369, 123429455, 123429457, 123429459, 123429593, 123429594, 123429608, 123429609, 123429611, 123429613, 123429614, 123429618, 123429619, 123429620, 123429621, 123429622, 123429626, 123429627, 123429992, 123430128, 123430129, 123430131, 123430132, 123430481, 123430786, 123431118, 123431304, 123431305, 123431307, 123431308, 123431309, 123431311, 123431314, 123431316, 123431318, 123431379, 123439568, 123439589, 123439772, 123439773, 123440170, 123440304, 123440349, 123440475, 123440642, 123440643, 123440644, 123443137, 123443177, 123443449, 123443450, 123443452, 123443495, 123443513, 123444058, 123444518, 123444519, 123444520, 123446511, 123446528, 123446737, 123446738, 123446739, 123446828, 123446839, 123446964, 123447403, 123447593, 123448053, 123448054, 123449885, 123450938, 123451205, 123451950, 123452362; peroxiredoxin 6: 123425099.
* Caffeic aldehyde => Coniferyl aldehyde. Caffeic aldehyde + S-Adenosyl-L-methionine <=> Coniferyl aldehyde + S-Adenosyl-L-homocysteine (R06574, EC 2.1.1.68). Catalysed by caffeic acid 3-O-methyltransferase / acetylserotonin O-methyltransferase / flavone 3'-O-methyltransferase: 123410642.
* Coniferyl aldehyde => Ferulate. Coniferyl aldehyde + H2O + NAD+ <=> Ferulate + NADH + H+ (R05700, EC 1.2.1.68). Catalysed by coniferyl-aldehyde dehydrogenase: 123412455, 123444008, 123445171.
* Ferulate => Feruloyl-CoA. ATP + Ferulate + CoA <=> AMP + Diphosphate + Feruloyl-CoA (R02194, EC 6.2.1.12). Catalysed by 4-coumarate--CoA ligase: 123402081, 123405563, 123409124, 123410993, 123425062, 123430167, 123440869, 123445032, 123447764, 123447765, 123449468, 123451126.
* 5-Hydroxyferuloyl-CoA => 5-Hydroxyconiferaldehyde. 5-Hydroxyferuloyl-CoA + NADPH + H+ <=> 5-Hydroxyconiferaldehyde + CoA + NADP+ (R06569, EC 1.2.1.44). Catalysed by cinnamoyl-CoA reductase: 123397874, 123397881, 123398004, 123398126, 123398835, 123401265, 123403005, 123403410, 123403720, 123407421, 123409743, 123412941.
* 5-Hydroxyconiferaldehyde => 5-Hydroxyconiferyl alcohol. 5-Hydroxyconiferaldehyde + NADPH + H+ <=> 5-Hydroxyconiferyl alcohol + NADP+ (R06570, EC 1.1.1.195). Catalysed by cinnamyl-alcohol dehydrogenase: 123397654, 123398405, 123398709, 123402283, 123404757, 123411089, 123411966, 123427628, 123429246, 123429261, 123429262, 123440760, 123445337, 123450919.
* 5-Hydroxyferuloyl-CoA => Sinapoyl-CoA. 5-Hydroxyferuloyl-CoA + S-Adenosyl-L-methionine <=> Sinapoyl-CoA + S-Adenosyl-L-homocysteine (R06578, EC 2.1.1.104). Catalysed by caffeoyl-CoA O-methyltransferase: 123399237, 123410229.
* Sinapoyl-CoA => Sinapoyl aldehyde. Sinapoyl aldehyde + CoA + NADP+ <=> Sinapoyl-CoA + NADPH + H+ (R02220, EC 1.2.1.44). Catalysed by cinnamoyl-CoA reductase: 123397874, 123397881, 123398004, 123398126, 123398835, 123401265, 123403005, 123403410, 123403720, 123407421, 123409743, 123412941.
* Sinapoyl aldehyde => Sinapate. Sinapoyl aldehyde + NAD+ + H2O <=> Sinapate + NADH + H+ (R07441, EC 1.2.1.68). Catalysed by coniferyl-aldehyde dehydrogenase: 123412455, 123444008, 123445171.
* Sinapate => Sinapoyl-CoA. ATP + Sinapate + CoA <=> AMP + Diphosphate + Sinapoyl-CoA (R02221, EC 6.2.1.12). Catalysed by 4-coumarate--CoA ligase: 123402081, 123405563, 123409124, 123410993, 123425062, 123430167, 123440869, 123445032, 123447764, 123447765, 123449468, 123451126.
* Sinapoyl aldehyde => Sinapate. Sinapoyl aldehyde + NADP+ + H2O <=> Sinapate + NADPH + H+ (R07442, EC 1.2.1.68). Catalysed by coniferyl-aldehyde dehydrogenase: 123412455, 123444008, 123445171.
* Ferulate => 5-Hydroxyferulic acid. Ferulate + NADPH + H+ + Oxygen <=> 5-Hydroxyferulic acid + NADP+ + H2O (R07440, EC 1.14.13.-). Catalysed by ferulate-5-hydroxylase: 123410015, 123430591, 123430936, 123434242, 123439398.
* 5-Hydroxyferulic acid => Sinapate. S-Adenosyl-L-methionine + 5-Hydroxyferulic acid <=> S-Adenosyl-L-homocysteine + Sinapate (R02379, EC 2.1.1.68). Catalysed by caffeic acid 3-O-methyltransferase / acetylserotonin O-methyltransferase / flavone 3'-O-methyltransferase: 123410642.
* 5-Hydroxyferulic acid => 5-Hydroxyferuloyl-CoA. 5-Hydroxyferulic acid + CoA + ATP <=> 5-Hydroxyferuloyl-CoA + AMP + Diphosphate (R06583, EC 6.2.1.12). Catalysed by 4-coumarate--CoA ligase: 123402081, 123405563, 123409124, 123410993, 123425062, 123430167, 123440869, 123445032, 123447764, 123447765, 123449468, 123451126.
* Coniferyl aldehyde => Ferulate. Coniferyl aldehyde + H2O + NADP+ <=> Ferulate + NADPH + H+ (R05701, EC 1.2.1.68). Catalysed by coniferyl-aldehyde dehydrogenase: 123412455, 123444008, 123445171.
* Caffeate => Caffeoyl-CoA. ATP + Caffeate + CoA <=> AMP + Diphosphate + Caffeoyl-CoA (R01943, EC 6.2.1.12). Catalysed by 4-coumarate--CoA ligase: 123402081, 123405563, 123409124, 123410993, 123425062, 123430167, 123440869, 123445032, 123447764, 123447765, 123449468, 123451126.
* Caffeate => Ferulate. S-Adenosyl-L-methionine + Caffeate <=> S-Adenosyl-L-homocysteine + Ferulate (R03366, EC 2.1.1.68). Catalysed by caffeic acid 3-O-methyltransferase / acetylserotonin O-methyltransferase / flavone 3'-O-methyltransferase: 123410642.
* 4-Coumaryl alcohol <=> p-Hydroxyphenyl lignin (R04007, EC 1.11.1.7). Catalysed by peroxidase: 123395462, 123396568, 123396620, 123397165, 123397345, 123398434, 123398436, 123398438, 123398440, 123398441, 123398444, 123398523, 123398764, 123398877, 123398998, 123399792, 123402037, 123402270, 123402608, 123402667, 123402703, 123402828, 123402992, 123403404, 123404186, 123404369, 123404578, 123404763, 123404764, 123404788, 123404996, 123406835, 123406851, 123406867, 123406883, 123406899, 123407390, 123407401, 123407724, 123408723, 123408908, 123409238, 123409353, 123409381, 123409429, 123409451, 123409675, 123409841, 123409958, 123409961, 123410013, 123410042, 123410060, 123410112, 123410117, 123410134, 123410244, 123410289, 123410301, 123410314, 123410320, 123410381, 123410395, 123410478, 123410582, 123410648, 123410717, 123410785, 123410808, 123410857, 123410945, 123410977, 123411101, 123411169, 123411236, 123411607, 123411638, 123411643, 123411756, 123412836, 123412953, 123413265, 123413275, 123413283, 123413292, 123413301, 123413717, 123415943, 123415959, 123417720, 123420560, 123421212, 123424724, 123424725, 123424726, 123424727, 123424728, 123424729, 123424731, 123425245, 123426343, 123426716, 123426945, 123427135, 123427397, 123427679, 123427939, 123428075, 123428116, 123428513, 123428514, 123428516, 123428517, 123428988, 123429369, 123429455, 123429457, 123429459, 123429593, 123429594, 123429608, 123429609, 123429611, 123429613, 123429614, 123429618, 123429619, 123429620, 123429621, 123429622, 123429626, 123429627, 123429992, 123430128, 123430129, 123430131, 123430132, 123430481, 123430786, 123431118, 123431304, 123431305, 123431307, 123431308, 123431309, 123431311, 123431314, 123431316, 123431318, 123431379, 123439568, 123439589, 123439772, 123439773, 123440170, 123440304, 123440349, 123440475, 123440642, 123440643, 123440644, 123443137, 123443177, 123443449, 123443450, 123443452, 123443495, 123443513, 123444058, 123444518, 123444519, 123444520, 123446511, 123446528, 123446737, 123446738, 123446739, 123446828, 123446839, 123446964, 123447403, 123447593, 123448053, 123448054, 123449885, 123450938, 123451205, 123451950, 123452362; peroxiredoxin 6: 123425099.
* 5-O-Caffeoylshikimic acid => Caffeate. 5-O-Caffeoylshikimic acid + H2O <=> Caffeate + Shikimate (R10701, EC 3.1.1.-). Catalysed by caffeoylshikimate esterase: 123398540, 123398963, 123399824, 123427276, 123440648, 123444146, 123450349.

Compounds on the reference map, across all species
L-Phenylalanine; L-Tyrosine; p-Coumaroyl-CoA; Spermidine; Caffeoyl-CoA; Feruloyl-CoA; Sinapoyl-CoA; trans-Cinnamate; Sinapate; Cinnamoyl-CoA; Coniferyl alcohol; Coniferin; 4-Coumarate; Chlorogenate; Cinnamaldehyde; Sinapine; 1-O-Sinapoyl-beta-D-glucose; Caffeate; Ferulate; Syringin; Sinapyl alcohol; 4-Coumaryl alcohol; Coniferyl aldehyde; Sinapoyl malate; 4-Coumaroylshikimate; 3-(2-Carboxyethenyl)-cis,cis-muconate; 4-Hydroxycinnamyl aldehyde; Sinapoyl aldehyde; 5-Hydroxyferulic acid; 4-Hydroxystyrene; 4-Hydroxycinnamyl alcohol 4-D-glucoside; 4-Vinylcatechol; Anethole; 5-O-Caffeoylshikimic acid; Estragole; Eugenol; Methyleugenol; Isoeugenol; Methylisoeugenol; Caffeic aldehyde; 5-Hydroxyferuloyl-CoA; 5-Hydroxyconiferaldehyde; 5-Hydroxyconiferyl alcohol; Caffeyl alcohol; p-Coumaroyl quinic acid; p-Hydroxyphenyl lignin; Guaiacyl lignin; Syringyl lignin; 5-Hydroxy-guaiacyl lignin; Chavicol; N1,N5,N10-Tricoumaroyl spermidine; N1,N5,N10-Tricaffeoyl spermidine; N1,N5,N10-Triferuloyl spermidine; N1,N5,N10-Tri(hydroxyferuloyl) spermidine; N1,N5-Di(hydroxyferuloyl)-N10-sinapoyl spermidine; Coniferyl acetate; Isochavicol; Coumaryl acetate

Name of this pathway: Phenylpropanoid biosynthesis - Hordeum vulgare subsp. vulgare (domesticated barley)
KEGG pathway hvg00940
Class: Metabolism > Biosynthesis of other secondary metabolites

Phenylpropanoids are a group of plant secondary metabolites derived from phenylalanine and having a wide variety of functions both as structural and signaling molecules. Phenylalanine is first converted to cinnamic acid by deamination. It is followed by hydroxylation and frequent methylation to generate coumaric acid and other acids with a phenylpropane (C6-C3) unit. Reduction of the CoA-activated carboxyl groups of these acids results in the corresponding aldehydes and alcohols. The alcohols are called monolignols, the starting compounds for biosynthesis of lignin.

Modules complete in this genome
* Flavanone biosynthesis, phenylalanine => naringenin (M00137)
* Monolignol biosynthesis, phenylalanine/tyrosine => monolignol (M00039)

Related pathways
* Ubiquinone and other terpenoid-quinone biosynthesis; Phenylalanine, tyrosine and tryptophan biosynthesis; Flavonoid biosynthesis; Stilbenoid, diarylheptanoid and gingerol biosynthesis
